1-deoxy-D-xylulose 5-phosphate biosynthesis in Gluconacetobacter aggeris

Class: Metabolic intermediate biosynthesis. Proteins placed by automatic annotation (unreviewed entries).

Other members. Genes: HLH36_19440 (A0A7W4P0B0)
